Propanoate degradation in Marinobacter maroccanus

Class: Organic acid metabolism. Proteins placed by automatic annotation (unreviewed entries).

Member: aconitate hydratase (EC 4.2.1.3); 2-methylisocitrate dehydratase (EC 4.2.1.99). Genes: KEHDKFFH_16160 (A0A2S5Z7F0)
  citrate = D-threo-isocitrate [RHEA:10336]
  (2S,3R)-3-hydroxybutane-1,2,3-tricarboxylate = 2-methyl-cis-aconitate + H2O [RHEA:17941]
Member: methylisocitrate lyase (EC 4.1.3.30). Genes: prpB (KEHDKFFH_08285, A0A2S5ZBC5)
  (2S,3R)-3-hydroxybutane-1,2,3-tricarboxylate = pyruvate + succinate [RHEA:16809]
Member: 2-methylcitrate dehydratase (EC 4.2.1.79). Genes: prpD (KEHDKFFH_08310, A0A2S5ZBB9)
  (2S,3S)-2-methylcitrate = 2-methyl-cis-aconitate + H2O [RHEA:17725]
